# Protein modification > lipidation > Cys-linked S-acylation > group-A protein S-acyltransferase activities > protein S-acyltransferase (PAT1-9)

Organism: Manihot esculenta
Source: MapMan bin assignment (MapMan store resource 540)

Genes assigned to this bin (13):
- LOC110606625 (protein S-acyltransferase 8)
- LOC110617435 (probable protein S-acyltransferase 7)
- manes.02g206900
- manes.02g207200
- LOC110609263 (protein S-acyltransferase 8)
- LOC110630675 (probable protein S-acyltransferase 7)
- LOC110612989 (probable protein S-acyltransferase 7)
- LOC110629186 (probable protein S-acyltransferase 1)
- LOC110621448 (probable protein S-acyltransferase 1)
- LOC110627382 (protein S-acyltransferase 8)
- manes.11g080500
- LOC110622781 (probable protein S-acyltransferase 4)
- LOC110622234 (probable protein S-acyltransferase 6)

Identifier: 18.3.3.1.1
Parent bin: Protein modification > lipidation > Cys-linked S-acylation > group-A protein S-acyltransferase activities
